L-arginine biosynthesis in Paraglaciecola polaris LMG 21857

Class: Amino-acid biosynthesis. Proteins placed by automatic annotation (unreviewed entries).

Sub-pathway: N(2)-acetyl-L-ornithine from L-glutamate
Step 1 of 4: amino-acid N-acetyltransferase (EC 2.3.1.1). Genes: argA (GPLA_1637, K6Z8P8)
  L-glutamate + acetyl-CoA = N-acetyl-L-glutamate + CoA + H(+) [RHEA:24292]
Step 2 of 4: acetylglutamate kinase (EC 2.7.2.8). Genes: argB (GPLA_1633, K6ZQI7)
  N-acetyl-L-glutamate + ATP = N-acetyl-L-glutamyl 5-phosphate + ADP [RHEA:14629]
Step 3 of 4: N-acetyl-gamma-glutamyl-phosphate reductase (EC 1.2.1.38). Genes: argC (GPLA_1632, K6Z8P4)
  N-acetyl-L-glutamate 5-semialdehyde + phosphate + NADP(+) = N-acetyl-L-glutamyl 5-phosphate + NADPH + H(+) [RHEA:21588]
Step 4 of 4: acetylornithine transaminase (EC 2.6.1.11). Genes: argD (GPLA_3209, K6YN28), argD (GPLA_3114, K7AFB5)
  N(2)-acetyl-L-ornithine + 2-oxoglutarate = N-acetyl-L-glutamate 5-semialdehyde + L-glutamate [RHEA:18049]

Sub-pathway: carbamoyl phosphate from bicarbonate
Step 1 of 1: carbamoyl-phosphate synthase (glutamine-hydrolyzing) (EC 6.3.5.5). Genes: carA (GPLA_3264, K6YN80)
  hydrogencarbonate + L-glutamine + 2 ATP + H2O = carbamoyl phosphate + L-glutamate + 2 ADP + phosphate + 2 H(+) [RHEA:18633]
  L-glutamine + H2O = L-glutamate + NH4(+) [RHEA:15889]
Step 1 of 1: carbamoyl-phosphate synthase (glutamine-hydrolyzing) (EC 6.3.5.5); carbamoyl-phosphate synthase (ammonia) (EC 6.3.4.16). Genes: carB (GPLA_3263, K6ZZH8)
  hydrogencarbonate + L-glutamine + 2 ATP + H2O = carbamoyl phosphate + L-glutamate + 2 ADP + phosphate + 2 H(+) [RHEA:18633]
  hydrogencarbonate + NH4(+) + 2 ATP = carbamoyl phosphate + 2 ADP + phosphate + 2 H(+) [RHEA:18029]

Sub-pathway: L-arginine from L-ornithine and carbamoyl phosphate
Step 2 of 3: argininosuccinate synthase (EC 6.3.4.5). Genes: argG (GPLA_1635, K6YIJ0)
  L-citrulline + L-aspartate + ATP = 2-(N(omega)-L-arginino)succinate + AMP + diphosphate + H(+) [RHEA:10932]
Step 3 of 3: argininosuccinate lyase (EC 4.3.2.1); amino-acid N-acetyltransferase (EC 2.3.1.1). Genes: argH (GPLA_1636, K7AAY9)
  2-(N(omega)-L-arginino)succinate = fumarate + L-arginine [RHEA:24020]
  L-glutamate + acetyl-CoA = N-acetyl-L-glutamate + CoA + H(+) [RHEA:24292]

Not placed at a step:
Other members. Genes: argR (GPLA_3087, K6ZZ17)
